PML: predicted functional interactions
Reactome functional interaction network. Organism: Homo sapiens.

- PML has a predicted functional interaction (classifier score) with AXIN1 (0.91), BCL6 (0.89), BRCA1 (0.90), CDK2 (0.90), CREBBP (0.89), FANCD2 (0.91), FAS (0.92), FOS (0.90), GATA1 (0.90), HDAC1 (0.89), HDAC2 (0.93), IFI16 (0.91), JUN (0.90), MYB (0.89), NBN (0.89), NR2C1 (0.91), NR3C1 (0.89), PER2 (0.91), PIAS1 (0.89), PIN1 (0.92), POLR2E (0.91), PPP1R10 (0.89), RB1 (0.89), RNF4 (0.89), RUNX2 (0.90), SKIL (0.91), SP1 (0.89), SP100 (0.89), TAP1 (0.88), TRIB3 (0.91), UBE3A (0.91).